Exchange and demand reactions in Mycoplasma iowae 695
Subsystem of EMBL GEMs Mycoplasma iowae 695, a genome-scale metabolic model of Mycoplasma iowae 695. It holds 83 reactions.

Boundary reactions, extracellular space, both ways: (S)-Propane-1,2-diol; D-Glucose; H2O; H+; L-Leucine; 3'-AMP; 4-Aminobenzoate; Chloride; L-alanine-D-glutamate-meso-2,6-diaminoheptanedioate-D-alanine; 6-Phospho-D-gluconate; Acetaldehyde; Choline; N-Acetyl-D-mannosamine; Ammonium; Aminoimidazole-riboside; D-Alanyl-D-alanine; L-Glutamine; L-Serine; L-Threonine; L-Arginine; Allantoin; Cys-Gly; Fe3+; Arbutin; L-Lysine; Ornithine; L-Aspartate; Potassium; L-Proline; Cellobiose; Methanol; Alpha Methyl D glucoside; Beta Methylglucoside; Butyrate (n-C4:0); Benzoate; Calcium; Chorismate; Magnesium; Mn2+; Co2+; Zinc; Succinate; Cold adapted KDO(2)-lipid (A); CO2; Coenzyme A; Cu2+; O2; Deoxyribose; Fe2+; Folate; D-Fructose; Fumarate; D-Glucosamine 6-phosphate; Reduced glutathione; D-Glyceraldehyde; Glycine betaine; Glycerol; Oxidized glutathione; Hydrogen peroxide; Hydrogen sulfide; L-Histidine; Hydroquinone; L-Isoleucine; Lactose; L methionine R oxide; D-Mannitol; Undecaprenyl-diphospho-N-acetylmuramoyl-(N-acetylglucosamine)-L-ala-D-glu-meso-2,6-diaminopimeloyl-D-ala-D-ala; NMN; UMP; (R)-Pantothenate; Putrescine; Pyridoxine; Sulfate; L-Tryptophan; L-Tyrosine; L-Valine; Urea; D-Ribose; Sulfur; Thiamin; Thymidine; Tmp; Tetradecenoate (n-C14:1).